Organism: Arabidopsis thaliana
Source: PlantRegMap

Targets from ChIP-seq or literature (3):
CBF1, CBF2, DREB1A

Regulon: MYB15 targets
Transcription factor gene: AT3G23250
